A KEGG organism pathway
Organism: Slackia heliotrinireducens (Prokaryotes > Bacteria > Actinomycetota > Slackia)
The steps and any description are KEGG's general ones. This genome's genes are matched to them by orthology.

## Reactions
* Daidzin => Daidzein. Daidzin + H2O <=> Daidzein + beta-D-Glucose (R13051, EC 3.2.1.21). Catalysed by beta-glucosidase: Shel_17700.
* Genistin => Genistein. Genistin + H2O <=> Genistein + beta-D-Glucose (R13052, EC 3.2.1.21). Catalysed by beta-glucosidase: Shel_17700.
* Isoquercitrin => Quercetin. Isoquercitrin + H2O <=> Quercetin + beta-D-Glucose (R13065, EC 3.2.1.21). Catalysed by beta-glucosidase: Shel_17700.
* Naringenin 7-O-beta-D-glucoside => Naringenin. Naringenin 7-O-beta-D-glucoside + H2O <=> Naringenin + beta-D-Glucose (R13081, EC 3.2.1.21). Catalysed by beta-glucosidase: Shel_17700.

Name of this pathway: Degradation of flavonoids - Slackia heliotrinireducens
KEGG pathway shi00946
Class: Metabolism > Biosynthesis of other secondary metabolites

Flavonoids are polyphenolic compounds with the C6-C3-C6 skeleton structure. Natural flavonoids, including their O-glycoside and C-glycoside forms, are synthesized as plant secondary metabolites and thus ubiquitously found in foods of plant origin. Because of the potential health benefits of dietary flavonoids, there has been much interest in characterizing the involvement of gut microbiome and identifying key metabolites and their interactions. For example, equol metabolized from soy products is known to have estrogenic activity.
